A KEGG organism pathway
Organism: Quatrionicoccus australiensis (Prokaryotes > Bacteria > Betaproteobacteria > Quatrionicoccus)
Derived from the reference map by orthology, which does not show that the pathway is active here.

Reaction sequence 1 (genes listed for only part of it):
1. Tetrahydrofolate <=> 5,10-Methylenetetrahydrofolate. 5,10-Methylenetetrahydrofolate + Glycine + H2O <=> Tetrahydrofolate + L-Serine (R00945, EC 2.1.2.1). Catalysed by glycine hydroxymethyltransferase: KI612_17150.
2. 5,10-Methylenetetrahydrofolate <=> 5,10-Methenyltetrahydrofolate. 5,10-Methylenetetrahydrofolate + NADP+ <=> 5,10-Methenyltetrahydrofolate + NADPH (R01220, EC 1.5.1.5). Catalysed by methylenetetrahydrofolate dehydrogenase (NADP+) / methenyltetrahydrofolate cyclohydrolase: folD (KI612_18020).
3. 5,10-Methenyltetrahydrofolate <=> 10-Formyltetrahydrofolate. 5,10-Methenyltetrahydrofolate + H2O <=> 10-Formyltetrahydrofolate + H+ (R01655, EC 3.5.4.9). Catalysed by methylenetetrahydrofolate dehydrogenase (NADP+) / methenyltetrahydrofolate cyclohydrolase: folD.
4. 10-Formyltetrahydrofolate <=> Tetrahydrofolate. Reaction R00943. No gene is listed for this step.

Reaction sequence 2 (genes listed for only part of it):
1. L-Methionine => S-Adenosyl-L-methionine. Orthophosphate + Diphosphate + S-Adenosyl-L-methionine <=> ATP + L-Methionine + H2O (R00177, EC 2.5.1.6). Catalysed by S-adenosylmethionine synthetase: metK (KI612_00870).
2. S-Adenosyl-L-methionine => S-Adenosyl-L-homocysteine. Reaction R04858. No gene is listed for this step.
3. S-Adenosyl-L-homocysteine => L-Homocysteine. S-Adenosyl-L-homocysteine + H2O <=> Adenosine + L-Homocysteine (R00192, EC 3.13.2.1). Catalysed by adenosylhomocysteinase: ahcY (KI612_00855).
4. L-Serine + L-Homocysteine => L-Cystathionine. Reaction R01290. No gene is listed for this step.

Further reactions:
5-Methyltetrahydrofolate <=> Tetrahydrofolate. 5-Methyltetrahydrofolate + L-Homocysteine <=> Tetrahydrofolate + L-Methionine (R00946, EC 2.1.1.13). Catalysed by 5-methyltetrahydrofolate--homocysteine methyltransferase: metH (KI612_00205).
Tetrahydrofolate <=> 5,10-Methylenetetrahydrofolate. [Protein]-S8-aminomethyldihydrolipoyllysine + Tetrahydrofolate <=> Dihydrolipoylprotein + 5,10-Methylenetetrahydrofolate + Ammonia (R04125, EC 2.1.2.10). Catalysed by glycine cleavage system T protein (aminomethyltransferase): gcvT (KI612_10705).
5,10-Methylenetetrahydrofolate <=> Dihydrofolate. dUMP + 5,10-Methylenetetrahydrofolate <=> Dihydrofolate + dTMP (R02101, EC 2.1.1.45). Catalysed by thymidylate synthase: KI612_17200.
Dihydrofolate <=> Tetrahydrofolate. Tetrahydrofolate + NAD+ <=> Dihydrofolate + NADH + H+ (R00936, EC 1.5.1.3). Catalysed by dihydrofolate reductase: KI612_13475, KI612_17210.
Dihydrofolate <=> Tetrahydrofolate. Tetrahydrofolate + NADP+ <=> Dihydrofolate + NADPH + H+ (R00939, EC 1.5.1.3). Catalysed by dihydrofolate reductase: KI612_13475, KI612_17210.
5,10-Methylenetetrahydrofolate => 5-Methyltetrahydrofolate. 5-Methyltetrahydrofolate + NAD+ <=> 5,10-Methylenetetrahydrofolate + NADH + H+ (R07168, EC 1.5.1.54). Catalysed by methylenetetrahydrofolate reductase (NADH): metF (KI612_00840).
5,10-Methenyltetrahydrofolate => Folinic acid. Folinic acid <=> 5,10-Methenyltetrahydrofolate + H2O (R02300, EC 2.1.2.10). Catalysed by glycine cleavage system T protein (aminomethyltransferase): gcvT.
Folinic acid => 5,10-Methenyltetrahydrofolate. ATP + Folinic acid + H+ <=> ADP + Orthophosphate + 5,10-Methenyltetrahydrofolate (R02301, EC 6.3.3.2). Catalysed by 5-formyltetrahydrofolate cyclo-ligase: KI612_19495.
5,10-Methenyltetrahydrofolate => Tetrahydrofolate. 5'-Phosphoribosylglycinamide + 5,10-Methenyltetrahydrofolate + H2O <=> 5'-Phosphoribosyl-N-formylglycinamide + Tetrahydrofolate (R04326, EC 2.1.2.2). Catalysed by phosphoribosylglycinamide formyltransferase 1: KI612_05890.
10-Formyltetrahydrofolate => Tetrahydrofolate. 10-Formyltetrahydrofolate + H2O <=> Formate + Tetrahydrofolate (R00944, EC 3.5.1.10). Catalysed by formyltetrahydrofolate deformylase: purU (KI612_00250).
10-Formyltetrahydrofolate <=> Tetrahydrofolate. 10-Formyltetrahydrofolate + 5'-Phosphoribosylglycinamide <=> Tetrahydrofolate + 5'-Phosphoribosyl-N-formylglycinamide (R04325, EC 2.1.2.2). Catalysed by phosphoribosylglycinamide formyltransferase 1: KI612_05890.
10-Formyltetrahydrofolate <=> Tetrahydrofolate. 10-Formyltetrahydrofolate + 1-(5'-Phosphoribosyl)-5-amino-4-imidazolecarboxamide <=> Tetrahydrofolate + 1-(5'-Phosphoribosyl)-5-formamido-4-imidazolecarboxamide (R04560, EC 2.1.2.3). Catalysed by phosphoribosylaminoimidazolecarboxamide formyltransferase / IMP cyclohydrolase: purH (KI612_03035).
Folate => Tetrahydrofolate. Tetrahydrofolate + 2 NAD+ <=> Folate + 2 NADH + 2 H+ (R00937, EC 1.5.1.3). Catalysed by dihydrofolate reductase: KI612_13475, KI612_17210.
Folate => Tetrahydrofolate. Tetrahydrofolate + 2 NADP+ <=> Folate + 2 NADPH + 2 H+ (R00940, EC 1.5.1.3). Catalysed by dihydrofolate reductase: KI612_13475, KI612_17210.
Folate <=> Dihydrofolate. Dihydrofolate + NAD+ <=> Folate + NADH + H+ (R02235, EC 1.5.1.3). Catalysed by dihydrofolate reductase: KI612_13475, KI612_17210.
Folate <=> Dihydrofolate. Dihydrofolate + NADP+ <=> Folate + NADPH + H+ (R02236, EC 1.5.1.3). Catalysed by dihydrofolate reductase: KI612_13475, KI612_17210.

Other genes on the map:
lpdA (KI612_07795): dihydrolipoyl dehydrogenase [K00382; EC 1.8.1.4]
gcvH (KI612_10710): glycine cleavage system protein GcvH [K02437]
gcvP (KI612_10715): aminomethyl-transferring glycine dehydrogenase [K00281; EC 1.4.4.2]
lpdA (KI612_18045): dihydrolipoyl dehydrogenase [K00382; EC 1.8.1.4]

Compounds on the reference map, across all species:
ATP; S-Adenosyl-L-methionine; S-Adenosyl-L-homocysteine; Glycine; L-Serine; L-Methionine; L-Cysteine; Tetrahydrofolate; Choline; 5,10-Methylenetetrahydrofolate; L-Homocysteine; Adenosine; Sarcosine; 10-Formyltetrahydrofolate; dTMP; dUMP; Dihydrofolate; 5-Methyltetrahydrofolate; 5,10-Methenyltetrahydrofolate; Folate; Betaine aldehyde; 5-Formiminotetrahydrofolate; Betaine; N,N-Dimethylglycine; L-Cystathionine; Folinic acid

This pathway is One carbon pool by folate - Quatrionicoccus australiensis.
KEGG pathway qau00670
Class: Metabolism > Metabolism of cofactors and vitamins

Modules complete in this genome:
Tetrahydrofolate biosynthesis, GTP => THF (M00126)
Glycine cleavage system (M00621)

Related pathways:
Glycine, serine and threonine metabolism; Cysteine and methionine metabolism; Folate biosynthesis
